Myo-inositol degradation into acetyl-CoA in Geomicrobium halophilum

Class: Polyol metabolism. Proteins placed by automatic annotation (unreviewed entries).

Sub-pathway: acetyl-CoA from myo-inositol
Step 7 of 7: methylmalonate-semialdehyde dehydrogenase (CoA acylating) (EC 1.2.1.27). Genes: iolA (HNR44_000719, A0A841PIZ7), iolA (HNR44_003144, A0A841PQT6)
  2-methyl-3-oxopropanoate + NAD(+) + CoA + H2O = propanoyl-CoA + hydrogencarbonate + NADH + H(+) [RHEA:20804]
  3-oxopropanoate + NAD(+) + CoA + H2O = hydrogencarbonate + acetyl-CoA + NADH + H(+) [RHEA:76615]
